Phytoene biosynthesis in Saccharomonospora amisosensis

Class: Carotenoid biosynthesis. Proteins placed by automatic annotation (unreviewed entries).

Other members. Genes: FHU38_002064 (A0A7X5UPD5), FHU38_002698 (A0A7X5ZQZ6)
